Vitamin B2 metabolism in Alistipes shahii ERR2221307
Subsystem of AGORA2 Alistipes shahii ERR2221307, a genome-scale metabolic model of Alistipes shahii ERR2221307, version 2.01. It holds 9 reactions and 10 genes.

reaction | equation | compartment | EC | gene rule | PMID
3,4-Dihydroxy-2-butanone-4-phosphate synthase | D-ribulose 5-phosphate(2-) => 3,4-dihydroxy-2-butanone 4-phosphate + Formate + proton | cytosol | 4.1.99.12 | ERR2221307.contigs.RAST.CDS.710 and ERR2221307.contigs.RAST.CDS.710 | -
riboflavin synthase | 4-(1-D-Ribitylamino)-5-aminouracil + 3,4-dihydroxy-2-butanone 4-phosphate => 6,7-Dimethyl-8-(1-D-ribityl)lumazine + 2 Water + hydrogenphosphate | cytosol | 2.5.1.9 | ERR2221307.contigs.RAST.CDS.2426 | -
riboflavin synthase | 2 6,7-Dimethyl-8-(1-D-ribityl)lumazine => 4-(1-D-Ribitylamino)-5-aminouracil + Riboflavin | cytosol | 2.5.1.9 | ERR2221307.contigs.RAST.CDS.299 | -
Riboflavin Kinase | ATP + Riboflavin => ADP + FMN + proton | cytosol | 2.7.1.26 | (ERR2221307.contigs.RAST.CDS.1702 or ERR2221307.contigs.RAST.CDS.1701 or ERR2221307.contigs.RAST.CDS.1878) and (ERR2221307.contigs.RAST.CDS.1702 or ERR2221307.contigs.RAST.CDS.1701 or ERR2221307.contigs.RAST.CDS.1878) | -
FMN Adenylyltransferase | ATP + FMN + proton => Flavin adenine dinucleotide oxidized + Diphosphate | cytosol | 2.7.7.2 | (ERR2221307.contigs.RAST.CDS.1702 or ERR2221307.contigs.RAST.CDS.1878 or ERR2221307.contigs.RAST.CDS.1701) and (ERR2221307.contigs.RAST.CDS.1702 or ERR2221307.contigs.RAST.CDS.1701 or ERR2221307.contigs.RAST.CDS.1878) | -
GTP cyclohydrolase II | GTP + 3 Water => 2,5-Diamino-6-hydroxy-4-(5-phosphoribosylamino)-pyrimidine + Formate + 2 proton + Diphosphate | cytosol | 3.5.4.25 | ERR2221307.contigs.RAST.CDS.710 | -
diaminohydroxyphosphoribosylaminopyrimidine deaminase | 2,5-Diamino-6-hydroxy-4-(5-phosphoribosylamino)-pyrimidine + Water + proton => 5-Amino-6-(5-phosphoribosylamino)uracil + Ammonium | cytosol | 3.5.4.26 | ERR2221307.contigs.RAST.CDS.1840 | -
GTP diphosphokinase | ATP + GTP => AMP + Guanosine 3-diphosphate 5-triphosphate + proton | cytosol | 2.7.6.5 | ERR2221307.contigs.RAST.CDS.2881 or ERR2221307.contigs.RAST.CDS.1340 | -
5-Nucleotidase (dTMP) | Water + NMN => hydrogenphosphate + N-Ribosylnicotinamide | cytosol | 3.1.3.35, 3.1.3.5, 3.1.3.89 | ERR2221307.contigs.RAST.CDS.2394 | -